Pathway: Two-component system - Escherichia coli BL21(DE3)
KEGG pathway ebl02020
Organism: Escherichia coli BL21(DE3) (Prokaryotes > Bacteria > Enterobacteria > Escherichia)
Genes are placed on KEGG's reference pathway by orthology. The organism may not use every step.
Class: Environmental Information Processing > Signal transduction

[Interactions and regulation (reference wiring, genes placed by orthology)]
  Orthophosphate is linked to phoR (relation type not given).
  phoR activates phoB by phosphorylation.
  phoB induces expression of phoA.
  Nitrate/Nitrite is linked to narX and narQ (relation type not given).
  narX activates narL by phosphorylation.
  narL represses expression of frdA, frdB, frdC and frdD.
  narL induces expression of narG/narZ, narH/narY, narI/narV, fdnG, fdnH and fdnI.
  narQ activates narP and narL by phosphorylation.
  narP induces expression of fdnG, fdnH and fdnI.
  Magnesium cation is linked to phoQ (relation type not given).
  phoQ activates phoP by phosphorylation.
  Polymyxin B is linked to phoQ (relation type not given).
  Potassium cation is linked to envZ (relation type not given).
  envZ activates ompR by phosphorylation.
  ompR induces expression of ompC and ompF.
  D-Glucose 6-phosphate is linked to uhpC (relation type not given).
  uhpC activates uhpB.
  rstB activates rstA by phosphorylation.
  cpxA activates cpxR by phosphorylation.
  cpxR induces expression of degP and mzrA.
  mzrA activates envZ.
  creC activates creB by phosphorylation.
  D-Glucose is linked to the complex of rcsC + rcsF (relation type not given).
  csrA induces expression of barA.
  barA activates uvrY by phosphorylation.
  Fe3+ is linked to basS (relation type not given).
  basS activates basR by phosphorylation.
  basR induces expression of arnB.
  Copper is linked to cusS (relation type not given).
  cusS activates cusR by phosphorylation.
  cusR induces expression of cusC, cusF, cusB and cusA.
  baeS activates baeR by phosphorylation.
  baeR induces expression of iceT and acrD.
  baeR represses expression of mdtA, mdtB and mdtC.
  evgS activates evgA by phosphorylation.
  evgA represses expression of emrK and emrY.
  evgA induces expression of safA.
  safA activates phoQ.
  sfmZ induces expression of ampC.
  Trimethylamine N-oxide is linked to torS (relation type not given).
  torS activates torR by phosphorylation.
  torR induces expression of torC, torA and torD.
  L-Noradrenaline/L-Adrenaline activates qseC.
  qseC activates qseB by phosphorylation.
  qseB induces expression of motA, flhD and flhC.
  Potassium cation activates kdpD.
  kdpD activates kdpE by phosphorylation.
  kdpE induces expression of kdpA, kdpB, kdpC and kdpF.
  Ubiquinone/Menaquinone/2-Demethylmenaquinone inhibits arcB.
  arcB activates arcA by phosphorylation.
  glnD activates glnB.
  glnB activates glnL.
  glnL activates glnG by phosphorylation.
  glnG induces expression of glnA.
  Acetoacetate is linked to atoS (relation type not given).
  atoS activates atoC by phosphorylation.
  atoC induces expression of atoD, atoA, atoE and atoB/yqeF.
  Zinc cation/Lead is linked to zraS (relation type not given).
  zraS activates zraR by phosphorylation.
  zraR induces expression of zraP.
  Nitrogen is linked to glnL (relation type not given).
  L-Noradrenaline/L-Adrenaline is linked to qseC (relation type not given).
  qseC indirectly activates glrK.
  glrK activates the complex of glrR + rpoN by phosphorylation.
  The complex of cheA + aer group (aer, tsr, tar, trg, tap) + cheW activates cheY and cheB by phosphorylation.
  cheB inhibits aer group by demethylation.
  cheR activates aer group by methylation.
  Citrate is linked to citA (relation type not given).
  citA activates citB by phosphorylation.
  citB induces expression of citC, citD, citE, citF, citX, citG and citT.
  dcuR induces expression of dcuB.
  Pyruvate activates yehU.
  yehU activates yehT by phosphorylation.
  yehT induces expression of yjiY.
  Pyruvate activates ypdA.
  ypdA activates ypdB by phosphorylation.
  ypdB induces expression of yhjX.

[Genes]
  maeA (ECD_01437): malate dehydrogenase, decarboxylating, NAD-requiring; malic enzyme [K00027; EC 1.1.1.38]
  frdA (ECD_04026): anaerobic fumarate reductase catalytic and NAD/flavoprotein subunit [K00244; EC 1.3.5.1]
  frdB (ECD_04025): fumarate reductase (anaerobic), Fe-S subunit [K00245; EC 1.3.5.1]
  frdC (ECD_04024): fumarate reductase (anaerobic), membrane anchor subunit [K00246]
  frdD (ECD_04023): fumarate reductase (anaerobic), membrane anchor subunit [K00247]
  narG (ECD_01202): nitrate reductase 1, alpha subunit [K00370; EC 1.7.5.1, 1.7.99.-]
  narZ (ECD_01426): nitrate reductase 2 (NRZ), alpha subunit [K00370; EC 1.7.5.1, 1.7.99.-]
  narH (ECD_01203): nitrate reductase 1, beta (Fe-S) subunit [K00371; EC 1.7.5.1, 1.7.99.-]
  narY (ECD_01425): nitrate reductase 2 (NRZ), beta subunit [K00371; EC 1.7.5.1, 1.7.99.-]
  narI (ECD_01205): nitrate reductase 1, gamma (cytochrome b(NR)) subunit [K00374; EC 1.7.5.1, 1.7.99.-]
  narV (ECD_01423): nitrate reductase 2 (NRZ), gamma subunit [K00374; EC 1.7.5.1, 1.7.99.-]
  cydX (ECD_00694): cytochrome d (bd-I) ubiquinol oxidase subunit X [K00424; EC 7.1.1.7]
  cydA (ECD_00692): cytochrome d terminal oxidase, subunit I [K00425; EC 7.1.1.7]
  cbdA (ECD_00981): cytochrome bd-II oxidase, subunit I [K00425; EC 7.1.1.7]
  cydB (ECD_00693): cytochrome d terminal oxidase, subunit II [K00426; EC 7.1.1.7]
  cbdB (ECD_00982): cytochrome bd-II oxidase, subunit II [K00426; EC 7.1.1.7]
  cheR (ECD_01855): chemotaxis regulator, protein-glutamate methyltransferase [K00575; EC 2.1.1.80]
  atoB (ECD_02151): acetyl-CoA acetyltransferase [K00626; EC 2.3.1.9]
  yqeF (ECD_02692): short chain acyltransferase [K00626; EC 2.3.1.9]
  glnD (ECD_00165): uridylyltransferase [K00990; EC 2.7.7.59]
  atoD (ECD_02148): acetyl-CoA:acetoacetyl-CoA transferase, alpha subunit [K01034; EC 2.8.3.8, 2.8.3.9]
  atoA (ECD_02149): acetyl-CoA:acetoacetyl-CoA transferase, beta subunit [K01035; EC 2.8.3.8, 2.8.3.9]
  ybhC (ECD_00725): acyl-CoA thioesterase, lipoprotein [K01051; EC 3.1.1.11]
  phoA (ECD_00330): bacterial alkaline phosphatase [K01077; EC 3.1.3.1]
  glsA (ECD_00436): glutaminase 1 [K01425; EC 3.5.1.2]
  glsB (ECD_01481): glutaminase 2 [K01425; EC 3.5.1.2]
  ampC (ECD_04022): penicillin-binding protein; beta-lactamase, intrinsically weak [K01467; EC 3.5.2.6]
  kdpF (ECD_00656): potassium-transporting ATPase KdpF subunit [K01545]
  kdpA (ECD_00655): potassium-transporting ATPase potassium-binding subunit [K01546]
  kdpB (ECD_00654): potassium translocating ATPase, subunit B [K01547; EC 7.2.2.6]
  kdpC (ECD_00653): potassium-transporting ATPase KdpC subunit [K01548]
  citF (ECD_00583): citrate lyase, citrate-ACP transferase (alpha) subunit [K01643; EC 2.8.3.10]
  citE (ECD_00584): citrate lyase, citryl-ACP lyase (beta) subunit [K01644; EC 4.1.3.34]
  citD (ECD_00585): citrate lyase subunit gamma (acyl carrier protein) [K01646]
  wecB (ECD_03664): UDP-N-acetyl glucosamine-2-epimerase [K01791; EC 5.1.3.14]
  citC (ECD_00586): citrate lyase ligase; [citrate [pro-3S]-lyase] ligase [K01910; EC 6.2.1.22]
  glnA (ECD_03755): glutamine synthetase [K01915; EC 6.3.1.2]
  gfcE (ECD_00986): putative O-antigen capsule outer membrane auxillary protein export channel [K01991]
  wza (ECD_01968): colanic acid export protein; outer membrane auxillary lipoprotein [K01991]
  pstS (ECD_03612): phosphate ABC transporter periplasmic binding protein [K02040]
  atoE (ECD_02150): short-chain fatty acids transporter [K02106]
  dnaA (ECD_03585): chromosomal replication initiator protein [K02313]
  flgM (ECD_01067): anti-sigma factor for FliA (sigma 28) [K02398]
  flhC (ECD_01862): flagellar class II regulon transcriptional activator, with FlhD [K02402]
  flhD (ECD_01863): flagellar class II regulon transcriptional activator, with FlhC [K02403]
  wecC (ECD_03665): UDP-N-acetyl-D-mannosaminuronic acid dehydrogenase [K02472; EC 1.1.1.336]
  motA (ECD_01861): proton conductor component of flagella motor [K02556]
  rpoN (ECD_03067): RNA polymerase sigma-54 factor [K03092]
  cheA (ECD_01859): fused chemotactic sensory histidine kinase in two-component regulatory system with CheB and CheY: sensory histidine kinase/signal sensing protein [K03407; EC 2.7.13.3]
  cheW (ECD_01858): purine-binding chemotaxis protein CheW [K03408]
  cheB (ECD_01854): fused chemotaxis regulator: protein-glutamate methylesterase in two-component regulatory system with CheA [K03412; EC 3.1.1.61, 3.5.1.44]
  cheY (ECD_01853): two-component system, chemotaxis family, chemotaxis protein CheY [K03413]
  torC (ECD_00999): trimethylamine N-oxide (TMAO) reductase I, cytochrome c-type subunit [K03532]
  torD (ECD_01001): TorA-maturation chaperone [K03533]
  csrA (ECD_02546): pleiotropic regulatory protein for carbon source metabolism [K03563]
  hyaC (ECD_00977): Ni/Fe-hydrogenase 1 B-type cytochrome subunit [K03620]
  aer (ECD_02941): aerotaxis receptor [K03776]
  glnB (ECD_02445): nitrogen regulatory protein P-II 1 [K04751]
  degP (ECD_00160): serine endoprotease (protease Do), membrane-associated [K04771; EC 3.4.21.107]
  tsr (ECD_04232): methyl-accepting chemotaxis protein I, serine sensor receptor [K05874]
  tar (ECD_01857): methyl-accepting chemotaxis protein II, aspartate sensor receptor [K05875]
  trg (ECD_01378): methyl-accepting chemotaxis protein III, ribose and galactose sensor receptor [K05876]
  tap (ECD_01856): methyl-accepting chemotaxis protein IV, peptide sensor receptor [K05877]
  citX (ECD_00582): apo-citrate lyase phosphoribosyl-dephospho-CoA transferase [K05964; EC 2.7.7.61]
  citG (ECD_00581): 2-(5''-triphosphoribosyl)-3'-dephosphocoenzyme-A synthase [K05966; EC 2.4.2.52]
  rcsF (ECD_00195): RcsF protein [K06080]
  hyaB (ECD_00976): hydrogenase 1, large subunit [K06281; EC 1.12.99.6]
  hybC (ECD_02870): hydrogenase 2, large subunit [K06281; EC 1.12.99.6]
  hyaA (ECD_00975): hydrogenase 1, small subunit [K06282; EC 1.12.99.6]
  hybO (ECD_02873): hydrogenase 2, small subunit [K06282; EC 1.12.99.6]
  hiuH (ECD_01885): hydroxyisourate hydrolase [K07127; EC 3.5.2.17]
  yedY (ECD_01886): methionine sulfoxide reductase catalytic subunit [K07147; EC 1.8.-.-]
  fecR (ECD_04158): transmembrane sensor [K07165]
  elfD (ECD_00943): fimbrial chaperone protein [K07346]
  yraI (ECD_03010): fimbrial chaperone protein [K07346]
  fimC (ECD_04185): fimbrial chaperone protein [K07346]
  ECD_00021: putative usher protein [K07347]
  htrE (ECD_00138): putative outer membrane usher protein [K07347]
  elfC (ECD_00944): putative outer membrane fimbrial subunit export usher protein [K07347]
  yraJ (ECD_03011): putative outer membrane protein [K07347]
  fimD (ECD_04186): fimbrial usher outer membrane porin protein; FimCD chaperone-usher [K07347]
  phoR (ECD_00348): sensory histidine kinase in two-component regulatory system with PhoB [K07636; EC 2.7.13.3]
  phoQ (ECD_01127): sensory histidine kinase in two-component regulatory system with PhoP [K07637; EC 2.7.13.3]
  envZ (ECD_03256): sensory histidine kinase in two-component regulatory system with OmpR [K07638; EC 2.7.13.3]
  rstB (ECD_01578): sensory histidine kinase of RstAB two-component system [K07639; EC 2.7.13.3]
  cpxA (ECD_03797): sensory histidine kinase in two-component regulatory system with CpxR [K07640; EC 2.7.13.3]
  creC (ECD_04275): sensory histidine kinase in two-component regulatory system with CreB or PhoB [K07641; EC 2.7.13.3]
  baeS (ECD_01983): sensory histidine kinase in two-component regulatory system with BaeR [K07642; EC 2.7.13.3]
  basS (ECD_03983): sensory histidine kinase in two-component regulatory system with BasR [K07643; EC 2.7.13.3]
  cusS (ECD_00531): copper-sensing histidine kinase in two-component regulatory system with CusR [K07644; EC 2.7.13.3]
  qseC (ECD_02898): quorum sensing sensory histidine kinase in two-component regulatory system with QseB [K07645; EC 2.7.13.3]
  kdpD (ECD_00652): fused sensory histidine kinase in two-component regulatory system with KdpE: signal sensing protein [K07646; EC 2.7.13.3]
  torS (ECD_00996): hybrid sensory histidine kinase in two-component regulatory system with TorR [K07647; EC 2.7.13.3]
  arcB (ECD_03075): aerobic respiration control sensor histidine protein kinase, cognate to two-component response regulators ArcA and RssB [K07648; EC 2.7.13.3]
  phoB (ECD_00347): two-component system, OmpR family, phosphate regulon response regulator PhoB [K07657]
  ompR (ECD_03257): response regulator in two-component regulatory system with EnvZ [K07659]
  phoP (ECD_01128): two-component system, OmpR family, response regulator PhoP [K07660]
  rstA (ECD_01577): two-component system, OmpR family, response regulator RstA [K07661]
  cpxR (ECD_03798): two-component system, OmpR family, response regulator CpxR [K07662]
  creB (ECD_04274): two-component system, OmpR family, catabolic regulation response regulator CreB [K07663]
  baeR (ECD_01984): two-component system, OmpR family, response regulator BaeR [K07664]
  cusR (ECD_00532): two-component system, OmpR family, copper resistance phosphate regulon response regulator CusR [K07665]
  qseB (ECD_02897): two-component system, OmpR family, response regulator QseB [K07666]
  kdpE (ECD_00651): two-component system, OmpR family, KDP operon response regulator KdpE [K07667]
  narX (ECD_01200): sensory histidine kinase in two-component regulatory system with NarL [K07673; EC 2.7.13.3]
  narQ (ECD_02360): sensory histidine kinase in two-component regulatory system with NarP [K07674; EC 2.7.13.3]
  uhpB (ECD_03552): sensory histidine kinase in two-component regulatory sytem with UhpA [K07675; EC 2.7.13.3]
  rcsC (ECD_02145): hybrid sensory kinase in two-component regulatory system with RcsB and YojN [K07677; EC 2.7.13.3]
  barA (ECD_02631): hybrid sensory histidine kinase, in two-component regulatory system with UvrY [K07678; EC 2.7.13.3]
  evgS (ECD_02280): hybrid sensory histidine kinase in two-component regulatory system with EvgA [K07679; EC 2.7.13.3]
  narL (ECD_01199): two-component system, NarL family, nitrate/nitrite response regulator NarL [K07684]
  narP (ECD_02120): two-component system, NarL family, nitrate/nitrite response regulator NarP [K07685]
  sfmZ (ECD_00485): two-component system, NarL family, response regulator, fimbrial Z protein, FimZ [K07688]
  uvrY (ECD_01879): response regulator in two-component regulatory system with BarA [K07689]
  evgA (ECD_02279): two-component system, NarL family, response regulator EvgA [K07690]
  citA (ECD_00589): sensory histidine kinase in two-component regulatory system with CitB [K07700; EC 2.7.13.3]
  citB (ECD_00590): two-component system, CitB family, response regulator CitB [K07702]
  dcuR (ECD_03995): two-component system, CitB family, response regulator DcuR [K07703]
  glnL (ECD_03754): sensory histidine kinase in two-component regulatory system with GlnG [K07708; EC 2.7.13.3]
  zraS (ECD_03880): sensory histidine kinase in two-component regulatory system with ZraR [K07709; EC 2.7.13.3]
  atoS (ECD_02146): sensory histidine kinase in two-component regulatory system with AtoC [K07710; EC 2.7.13.3]
  glrK (ECD_02448): sensor protein kinase regulating glmY sRNA in two-component system with response regulator GlrR [K07711; EC 2.7.13.3]
  glnG (ECD_03753): two-component system, NtrC family, nitrogen regulation response regulator GlnG [K07712]
  zraR (ECD_03881): two-component system, NtrC family, response regulator HydG [K07713]
  atoC (ECD_02147): two-component system, NtrC family, response regulator AtoC [K07714]
  glrR (ECD_02446): two-component system, NtrC family, response regulator GlrR [K07715]
  basR (ECD_03984): two-component system, OmpR family, response regulator BasR [K07771]
  torR (ECD_00998): two-component system, OmpR family, torCAD operon response regulator TorR [K07772]
  arcA (ECD_04277): response regulator in two-component regulatory system with ArcB or CpxA [K07773]
  uhpC (ECD_03551): membrane protein regulates uhpT expression [K07783]
  uhpT (ECD_03550): hexose phosphate transporter [K07784]
  emrY (ECD_02277): putative multidrug efflux system [K07786]
  cusA (ECD_00536): copper/silver efflux system, membrane component [K07787]
  mdtB (ECD_01980): multidrug efflux system, subunit B [K07788]
  mdtC (ECD_01981): multidrug efflux system, subunit C [K07789]
  dcuB (ECD_03994): C4-dicarboxylate transporter, anaerobic; DcuS co-sensor [K07792]
  ECD_03719: hypothetical protein [K07793]
  ECD_03720: hypothetical protein [K07794]
  ECD_03721: hypothetical protein [K07795]
  cusC (ECD_00533): copper/silver efflux system, outer membrane component [K07796]
  emrK (ECD_02278): multidrug resistance protein K [K07797]
  cusB (ECD_00535): copper/silver efflux system, membrane fusion protein [K07798]
  mdtA (ECD_01979): multidrug efflux system, subunit A [K07799]
  zraP (ECD_03879): zinc resistance-associated protein [K07803]
  arnB (ECD_02179): uridine 5'-(beta-1-threo-pentapyranosyl-4-ulose diphosphate) aminotransferase, PLP-dependent [K07806; EC 2.6.1.87]
  cusF (ECD_00534): Cu(I)/Ag(I) efflux system periplasmic protein CusF [K07810]
  torA (ECD_01000): trimethylamine N-oxide (TMAO) reductase I, catalytic subunit [K07811; EC 1.7.2.3]
  yhjX (ECD_03397): pyruvate-inducible inner membrane protein, putative transporter [K08177]
  fdnG (ECD_01432): formate dehydrogenase-N, alpha subunit, nitrate-inducible [K08348; EC 1.17.5.3]
  fdnH (ECD_01433): formate dehydrogenase-N, Fe-S (beta) subunit, nitrate-inducible [K08349]
  fdnI (ECD_01434): formate dehydrogenase-N, cytochrome B556 (gamma) subunit, nitrate-inducible [K08350]
  ddpX (ECD_01446): D-ala-D-ala dipeptidase, Zn-dependent [K08641; EC 3.4.13.22]
  ompC (ECD_02142): outer membrane porin protein C [K09475]
  ompF (ECD_00933): outer membrane porin 1a (Ia;b;F) [K09476]
  citT (ECD_00580): citrate/succinate antiporter; citrate carrier [K09477]
  gltI (ECD_00623): glutamate/aspartate periplasmic binding protein [K10001]
  gltK (ECD_00621): glutamate/aspartate ABC transporter permease [K10002]
  gltJ (ECD_00622): glutamate/aspartate ABC transporter permease [K10003]
  crp (ECD_03208): cAMP-activated global transcription factor, mediator of catabolite repression [K10914]
  dctA (ECD_03376): C4-dicarboxylic acid, orotate and citrate transporter [K11103]
  yiaO (ECD_03431): 2,3-diketo-L-gulonate-binding periplasmic protein [K11688]
  yiaM (ECD_03429): 2,3-diketo-L-gulonate TRAP transporter small permease protein [K11689]
  yiaN (ECD_03430): 2,3-diketo-L-gulonate TRAP transporter large permease protein [K11690, K21393]
  tolC (ECD_02907): transport channel [K12340]
  etk (ECD_00984): tyrosine-protein kinase, role in O-antigen capsule formation [K16692; EC 2.7.10.3]
  wzc (ECD_01966): colanic acid production tyrosine-protein kinase; autokinase; Ugd phosphorylase [K16692; EC 2.7.10.3]
  yedZ (ECD_01887): methionine sulfoxide reductase heme-binding subunit [K17247]
  acrD (ECD_02361): aminoglycoside/multidrug efflux system [K18324]
  iceT (ECD_01982): putative citrate/iron-citrate/zinc-citrate efflux transporter [K18326]
  fepA (ECD_00550): ferrienterobactin outer membrane transporter [K19611]
  cbdX (ECD_04302): putative cytochrome bd-II oxidase subunit [K22501; EC 7.1.1.7]
  safA (ECD_01458): two-component-system connector protein SafA [K23236]
  fecI (ECD_04159): RNA polymerase sigma-19 factor, ECF subfamily [K23514]
  yjiY (ECD_04220): putative transporter [K23676]
  etp (ECD_00985): O-antigen capsule forming protein-tyrosine-phosphatase; Etk-P dephosphorylase [K25307; EC 3.1.3.48]
  wzb (ECD_01967): colanic acid production protein-tyrosine-phosphatase; Wzc-P dephosphorylase [K25307; EC 3.1.3.48]
  mzrA (ECD_02965): modulator protein MzrA [K25864]
  yehU (ECD_02055): inner membrane putative sensory kinase in two-component system with YehT [K27882; EC 2.7.13.3]
  yehT (ECD_02054): two-component system, LytTR family, low-concentration pyruvate response regulator [K27883]
  ypdA (ECD_02290): sensor kinase regulating yhjX; pyruvate-responsive YpdAB two-component system [K27884; EC 2.7.13.3]
  ypdB (ECD_02291): two-component system, LytTR family, high-concentration pyruvate response regulator [K27885]
